Pathway: Biosynthesis of siderophore group nonribosomal peptides - Pseudomonas soli
KEGG pathway pmos01053
Organism: Pseudomonas soli (Prokaryotes > Bacteria > other Gammaproteobacteria > Pseudomonas)
Projected from a reference pathway through KEGG orthologs, so not all of it need apply to this organism.
Only part of this genome's gene assignments is listed here.
Class: Metabolism > Metabolism of terpenoids and polyketides

[Reactions]
- Chorismate <=> Isochorismate (R01717, EC 5.4.4.2). Catalysed by isochorismate synthase: O165_009605.
- 2,3-Dihydroxybenzoate => Enterochelin. 6 ATP + 3 2,3-Dihydroxybenzoate + 3 L-Serine <=> Enterochelin + 6 AMP + 6 Diphosphate (R07644, EC 6.3.2.14). Catalysed by 2,3-dihydroxybenzoate---[aryl-carrier protein] ligase: entE (O165_009600).
